Organism: Gossypium davidsonii. Proteins placed by automatic annotation (unreviewed entries).

Sub-pathway: CDP-diacylglycerol from sn-glycerol 3-phosphate
Step 1 of 3: glycerol-3-phosphate 1-O-acyltransferase (EC 2.3.1.15). Genes: Godav_026345 (A0A7J8RT80)
  sn-glycerol 3-phosphate + an acyl-CoA = a 1-acyl-sn-glycero-3-phosphate + CoA [RHEA:15325]
Step 2 of 3: 1-acylglycerol-3-phosphate O-acyltransferase (EC 2.3.1.51). Genes: Godav_003381 (A0A7J8SHP8), Godav_029012 (A0A7J8TC76), Godav_029868 (A0A7J8TG62)
  a 1-acyl-sn-glycero-3-phosphate + an acyl-CoA = a 1,2-diacyl-sn-glycero-3-phosphate + CoA [RHEA:19709]
Step 3 of 3: phosphatidate cytidylyltransferase (EC 2.7.7.41). Genes: Godav_017821 (A0A7J8QUH9)
  a 1,2-diacyl-sn-glycero-3-phosphate + CTP + H(+) = a CDP-1,2-diacyl-sn-glycerol + diphosphate [RHEA:16229]

Not placed at a step:
Other members. Genes: Godav_008883 (A0A7J8SBX2)

Pathway: CDP-diacylglycerol biosynthesis (phospholipid metabolism) in Gossypium davidsonii.
